Organism: Halanaerobium kushneri. Proteins placed by automatic annotation (unreviewed entries).

Sub-pathway: XMP from IMP
Step 1 of 1: IMP dehydrogenase (EC 1.1.1.205). Genes: guaB (SAMN05421834_104113, A0A1N6SQN7)
  IMP + NAD(+) + H2O = XMP + NADH + H(+) [RHEA:11708]

Pathway: XMP biosynthesis via de novo pathway (purine metabolism) in Halanaerobium kushneri.
